L-serine biosynthesis in Samsonia erythrinae

Class: Amino-acid biosynthesis. Proteins placed by automatic annotation (unreviewed entries).

Sub-pathway: L-serine from 3-phospho-D-glycerate
Step 1 of 3: phosphoglycerate dehydrogenase (EC 1.1.1.95); 2-oxoglutarate reductase (EC 1.1.1.399). Genes: EDC54_106203 (A0A4R3VIR7)
  (2R)-3-phosphoglycerate + NAD(+) = 3-phosphooxypyruvate + NADH + H(+) [RHEA:12641]
  (R)-2-hydroxyglutarate + NAD(+) = 2-oxoglutarate + NADH + H(+) [RHEA:49612]
Step 2 of 3: phosphoserine transaminase (EC 2.6.1.52). Genes: serC (EDC54_101726, A0A4V2VTY6)
  O-phospho-L-serine + 2-oxoglutarate = 3-phosphooxypyruvate + L-glutamate [RHEA:14329]
  4-(phosphooxy)-L-threonine + 2-oxoglutarate = (R)-3-hydroxy-2-oxo-4-phosphooxybutanoate + L-glutamate [RHEA:16573]
Step 3 of 3: phosphoserine phosphatase (EC 3.1.3.3). Genes: EDC54_102199 (A0A4R3VQ65)
  O-phospho-D-serine + H2O = D-serine + phosphate [RHEA:24873]
  O-phospho-L-serine + H2O = L-serine + phosphate [RHEA:21208]
